Organism: Mus musculus (translated from human by orthology)
Evidence: text mining, prediction, high-throughput screens or automatic expansion of pathway diagrams; not curated as such by hand

Text-mined or predicted regulation:
- Prdm14 (PR domain zinc finger protein 14) regulates transcription of [this gene product] [PAZAR, DoRothEA confidence D; PMID 20953172]
- Transcription factors without a cited paper, each regulates transcription of [this gene product]: Cebpa, Ctcf, Foxa1, Foxp1, Hnf4a, Mitf, Stat1 [PAZAR, DoRothEA confidence D]; Lef1 [ReMap, DoRothEA confidence D]; Sox2 [HOCOMOCO, PAZAR, DoRothEA confidence C]

Target: Abcb5
Identifier: B5X0E4
Protein name: ATP-binding cassette sub-family B member 5